Organism: Chenopodium quinoa
Source: MapMan bin assignment (MapMan store resource 546)

Trimethylguanosine synthase (2):
aur62024450-ra, aur62026039-ra

MapMan bin: RNA processing > RNA modification > RNA 5'-end processing > RNA cap hypermethylation
Identifier: 16.2.1.4
Parent bin: RNA processing > RNA modification > RNA 5'-end processing
Child terms with annotated genes: RNA processing > RNA modification > RNA 5'-end processing > RNA cap hypermethylation > trimethylguanosine synthase (TGS1) (2)
